UMP biosynthesis via de novo pathway in Streptomyces capillispiralis

Class: Pyrimidine metabolism. Proteins placed by automatic annotation (unreviewed entries).

Sub-pathway: (S)-dihydroorotate from bicarbonate
Step 1 of 3: carbamoyl-phosphate synthase (glutamine-hydrolyzing) (EC 6.3.5.5); glutaminase (EC 3.5.1.2). Genes: carA (FHX78_115802, A0A561TNQ5)
  hydrogencarbonate + L-glutamine + 2 ATP + H2O = carbamoyl phosphate + L-glutamate + 2 ADP + phosphate + 2 H(+) [RHEA:18633]
  L-glutamine + H2O = L-glutamate + NH4(+) [RHEA:15889]
Step 1 of 3: carbamoyl-phosphate synthase (glutamine-hydrolyzing) (EC 6.3.5.5); carbamoyl-phosphate synthase (ammonia) (EC 6.3.4.16). Genes: carB (FHX78_115803, A0A561TNQ8)
  hydrogencarbonate + L-glutamine + 2 ATP + H2O = carbamoyl phosphate + L-glutamate + 2 ADP + phosphate + 2 H(+) [RHEA:18633]
  hydrogencarbonate + NH4(+) + 2 ATP = carbamoyl phosphate + 2 ADP + phosphate + 2 H(+) [RHEA:18029]
Step 2 of 3: aspartate carbamoyltransferase (EC 2.1.3.2). Genes: pyrB (FHX78_115799, A0A561TNQ0)
  carbamoyl phosphate + L-aspartate = N-carbamoyl-L-aspartate + phosphate + H(+) [RHEA:20013]
Step 3 of 3: dihydroorotase (EC 3.5.2.3). Genes: pyrC (FHX78_115800, A0A561TNQ1)
  (S)-dihydroorotate + H2O = N-carbamoyl-L-aspartate + H(+) [RHEA:24296]

Sub-pathway: orotate from (S)-dihydroorotate (quinone route)
Step 1 of 1: dihydroorotate dehydrogenase (quinone) (EC 1.3.5.2). Genes: pyrD (FHX78_115804, A0A561TNV1)
  (S)-dihydroorotate + a quinone = orotate + a quinol [RHEA:30187]

Sub-pathway: UMP from orotate
Step 1 of 2: orotate phosphoribosyltransferase (EC 2.4.2.10). Genes: pyrE (FHX78_113213, A0A561TGK3)
  orotidine 5'-phosphate + diphosphate = orotate + 5-phospho-alpha-D-ribose 1-diphosphate [RHEA:10380]
Step 2 of 2: orotidine-5'-phosphate decarboxylase (EC 4.1.1.23). Genes: pyrF (FHX78_115805, A0A561TNU0)
  orotidine 5'-phosphate + H(+) = UMP + CO2 [RHEA:11596]
